Pathway: Graft-versus-host disease - Cervus canadensis (wapiti)
KEGG pathway ccad05332
Organism: Cervus canadensis (wapiti) (Eukaryotes > Animals > Mammals > Artiodactyla)
Derived from the reference map by orthology, which does not show that the pathway is active here.
Class: Human Diseases > Immune disease

Interactions and regulation (reference wiring, genes placed by orthology)
  FASLG activates FAS.
  122429593 [MHC1] group (122429593 [MHC1], 122429603 [MHC1], 122429624 [MHC1], 122429686 [MHC1], 122429691 [MHC1], 122440005 [MHC1], 122440883 [MHC1]) activates 122444227 [TRAV].
  CD80/CD86 activates CD28.
  122429106 [MHC2] group (122429106 [MHC2], 122429360 [MHC2], 122429361 [MHC2], 122429363 [MHC2], 122429364 [MHC2], 122429365 [MHC2], 122429366 [MHC2], 122429367 [MHC2], 122429558 [MHC2], 122429640 [MHC2], 122429717 [MHC2], 122429718 [MHC2], 122429860 [MHC2], 122429902 [MHC2], 122429972 [MHC2], 122429976 [MHC2], 122429977 [MHC2], 122429978 [MHC2]) activates 122444227 [TRAV].
  122429593 [MHC1] group has lost its interaction with 122421339 [KIR2DL5] group (122421339 [KIR2DL5], 122420405 [KIR3DL], 122421149 [KIR3DL], 122421226 [KIR3DL], 122421227 [KIR3DL], 122421336 [KIR3DL], 122421337 [KIR3DL], 122421338 [KIR3DL], 122447478 [KIR3DL], 122423732 [KLRC1], 122423733 [KLRC1], 122423734 [KLRC1], 122423735 [KLRC1], 122423736 [KLRC1], 122423738 [KLRC1], 122423740 [KLRC1], 122423927 [KLRC1], 122424030 [KLRD1], 122424062 [KLRD1]).

Genes
  122419670: mast cell protease 1A-like [K01353; EC 3.4.21.79]
  122419671: mast cell protease 1A-like [K01353; EC 3.4.21.79]
  122455089: mast cell protease 1A-like [K01353; EC 3.4.21.79]
  122455090: mast cell protease 1A-like [K01353; EC 3.4.21.79]
  122455092: mast cell protease 3-like [K01353; EC 3.4.21.79]
  122455194: granzyme B-like [K01353; EC 3.4.21.79]
  122455234: mast cell protease 1A-like isoform X1 [K01353; EC 3.4.21.79]
  122455266: duodenase-1-like isoform X1 [K01353; EC 3.4.21.79]
  TNF (122430072): tumor necrosis factor [K03156]
  IL1A (122442617): interleukin-1 alpha [K04383]
  FASLG (122452409): tumor necrosis factor ligand superfamily member 6 [K04389]
  FAS (122446181): tumor necrosis factor receptor superfamily member 6 isoform X1 [K04390]
  IL1B (122441784): interleukin-1 beta [K04519]
  IFNG (122427438): interferon gamma [K04687]
  IL6 (122438196): interleukin-6 [K05405]
  CD80 (122445580): T-lymphocyte activation antigen CD80 [K05412]
  CD86 (122444624): T-lymphocyte activation antigen CD86 isoform X1 [K05413]
  IL2 (122453281): interleukin-2 [K05429]
  CD28 (122426779): T-cell-specific surface glycoprotein CD28 [K06470]
  122424030: natural killer cells antigen CD94-like isoform X1 [K06516]
  122424062: natural killer cells antigen CD94-like isoform X1 [K06516]
  122423732: NKG2-A/NKG2-B type II integral membrane protein-like [K06541]
  122423733: NKG2-A/NKG2-B type II integral membrane protein-like isoform X1 [K06541]
  122423734: NKG2-A/NKG2-B type II integral membrane protein-like [K06541]
  122423735: NKG2-A/NKG2-B type II integral membrane protein-like [K06541]
  122423736: NKG2-A/NKG2-B type II integral membrane protein-like [K06541]
  122423738: NKG2-A/NKG2-B type II integral membrane protein-like [K06541]
  122423740: NKG2-A/NKG2-B type II integral membrane protein-like [K06541]
  122423927: NKG2-A/NKG2-B type II integral membrane protein-like isoform X1 [K06541]
  122429593: BOLA class I histocompatibility antigen, alpha chain BL3-7-like isoform X1 [K06751]
  122429603: BOLA class I histocompatibility antigen, alpha chain BL3-7-like [K06751]
  122429624: BOLA class I histocompatibility antigen, alpha chain BL3-7-like isoform X1 [K06751]
  122429686: BOLA class I histocompatibility antigen, alpha chain BL3-7-like isoform X1 [K06751]
  122429691: LOW QUALITY PROTEIN: BOLA class I histocompatibility antigen, alpha chain BL3-7-like [K06751]
  122440005: H-2 class I histocompatibility antigen, alpha chain-like [K06751]
  122440883: uncharacterized protein LOC122440883 [K06751]
  122429106: HLA class II histocompatibility antigen, DM alpha chain isoform X1 [K06752]
  122429360: boLa class II histocompatibility antigen, DQB*0101 beta chain isoform X1 [K06752]
  122429361: boLa class II histocompatibility antigen, DQB*0101 beta chain-like [K06752]
  122429363: boLa class II histocompatibility antigen, DQB*0101 beta chain-like isoform X1 [K06752]
  122429364: HLA class II histocompatibility antigen, DQ alpha 1 chain-like [K06752]
  122429365: SLA class II histocompatibility antigen, DQ haplotype D alpha chain-like [K06752]
  122429366: SLA class II histocompatibility antigen, DQ haplotype D alpha chain-like isoform X1 [K06752]
  122429367: SLA class II histocompatibility antigen, DQ haplotype D alpha chain-like [K06752]
  122429558: SLA class II histocompatibility antigen, DQ haplotype D alpha chain-like isoform X1 [K06752]
  122429640: HLA class II histocompatibility antigen, DR alpha chain [K06752]
  122429717: HLA class II histocompatibility antigen, DO beta chain isoform X1 [K06752]
  122429718: boLa class II histocompatibility antigen, DQB*0101 beta chain-like [K06752]
  122429860: DLA class II histocompatibility antigen, DR-1 beta chain-like isoform X1 [K06752]
  122429902: HLA class II histocompatibility antigen, DM beta chain [K06752]
  122429972: HLA class II histocompatibility antigen, DO alpha chain-like isoform X1 [K06752]
  122429976: DLA class II histocompatibility antigen, DR-1 beta chain-like [K06752]
  122429977: DLA class II histocompatibility antigen, DR-1 beta chain-like [K06752]
  122429978: DLA class II histocompatibility antigen, DR-1 beta chain-like [K06752]
  PRF1 (122446598): perforin-1 [K07818]
  122420405: putative killer cell immunoglobulin-like receptor like protein KIR3DP1 [K07980]
  122421149: putative killer cell immunoglobulin-like receptor-like protein KIR3DX1 [K07980]
  122421226: putative killer cell immunoglobulin-like receptor-like protein KIR3DX1 [K07980]
  122421227: putative killer cell immunoglobulin-like receptor-like protein KIR3DX1 [K07980]
  122421336: putative killer cell immunoglobulin-like receptor like protein KIR3DP1 isoform X1 [K07980]
  122421337: putative killer cell immunoglobulin-like receptor like protein KIR3DP1 isoform X1 [K07980]
  122421338: killer cell immunoglobulin-like receptor 2DS2 isoform X1 [K07980]
  122447478: LOW QUALITY PROTEIN: putative killer cell immunoglobulin-like receptor like protein KIR3DP1 [K07980]
  122444227: uncharacterized protein LOC122444227 [K10784]
  122421339: putative killer cell immunoglobulin-like receptor-like protein KIR3DX1 [K24232]
